Organism: Buttiauxella brennerae ATCC 51605. Proteins placed by automatic annotation (unreviewed entries).

Sub-pathway: agmatine from L-arginine
Step 1 of 1: arginine decarboxylase (EC 4.1.1.19). Genes: speA (M975_3070, A0A1B7IKB9)
  L-arginine + H(+) = agmatine + CO2 [RHEA:17641]

Pathway: agmatine biosynthesis (amine and polyamine biosynthesis) in Buttiauxella brennerae ATCC 51605.
